A KEGG organism pathway
Organism: Prodigiosinella confusarubida ATCC 39006 (Prokaryotes > Bacteria > Enterobacteria > Prodigiosinella)
Derived from the reference map by orthology, which does not show that the pathway is active here.

Reaction sequence 1
1) 5-Phospho-alpha-D-ribose 1-diphosphate + L-Glutamine => 5-Phosphoribosylamine. 5-Phosphoribosylamine + Diphosphate + L-Glutamate <=> L-Glutamine + 5-Phospho-alpha-D-ribose 1-diphosphate + H2O (R01072, EC 2.4.2.14). Catalysed by amidophosphoribosyltransferase: CWC46_10330.
2) 5-Phosphoribosylamine => 5'-Phosphoribosylglycinamide. ATP + 5-Phosphoribosylamine + Glycine <=> ADP + Orthophosphate + 5'-Phosphoribosylglycinamide (R04144, EC 6.3.4.13). Catalysed by phosphoribosylamine---glycine ligase: CWC46_02260.
3) 5'-Phosphoribosylglycinamide => 5'-Phosphoribosyl-N-formylglycinamide. 10-Formyltetrahydrofolate + 5'-Phosphoribosylglycinamide <=> Tetrahydrofolate + 5'-Phosphoribosyl-N-formylglycinamide (R04325, EC 2.1.2.2). Catalysed by phosphoribosylglycinamide formyltransferase 1: CWC46_18580. Alternatively: Formate + ATP + 5'-Phosphoribosylglycinamide <=> ADP + Orthophosphate + 5'-Phosphoribosyl-N-formylglycinamide (R06974, EC 6.3.1.21). Catalysed by phosphoribosylglycinamide formyltransferase 2: CWC46_15190.
4) 5'-Phosphoribosyl-N-formylglycinamide => 2-(Formamido)-N1-(5'-phosphoribosyl)acetamidine. ATP + 5'-Phosphoribosyl-N-formylglycinamide + L-Glutamine + H2O <=> ADP + Orthophosphate + 2-(Formamido)-N1-(5'-phosphoribosyl)acetamidine + L-Glutamate (R04463, EC 6.3.5.3). Catalysed by phosphoribosylformylglycinamidine synthase: CWC46_08965.
5) 2-(Formamido)-N1-(5'-phosphoribosyl)acetamidine => Aminoimidazole ribotide. ATP + 2-(Formamido)-N1-(5'-phosphoribosyl)acetamidine <=> ADP + Orthophosphate + Aminoimidazole ribotide (R04208, EC 6.3.3.1). Catalysed by phosphoribosylformylglycinamidine cyclo-ligase: CWC46_18575.
6) Aminoimidazole ribotide => 5-Carboxyamino-1-(5-phospho-D-ribosyl)imidazole. ATP + Aminoimidazole ribotide + HCO3- <=> ADP + Orthophosphate + 5-Carboxyamino-1-(5-phospho-D-ribosyl)imidazole (R07404, EC 6.3.4.18). Catalysed by 5-(carboxyamino)imidazole ribonucleotide synthase: CWC46_09620.
7) 5-Carboxyamino-1-(5-phospho-D-ribosyl)imidazole <=> 1-(5-Phospho-D-ribosyl)-5-amino-4-imidazolecarboxylate (R07405, EC 5.4.99.18). Catalysed by 5-(carboxyamino)imidazole ribonucleotide mutase: purE (CWC46_09625).
8) 1-(5-Phospho-D-ribosyl)-5-amino-4-imidazolecarboxylate <=> 1-(5'-Phosphoribosyl)-5-amino-4-(N-succinocarboxamide)-imidazole. ATP + 1-(5-Phospho-D-ribosyl)-5-amino-4-imidazolecarboxylate + L-Aspartate <=> ADP + Orthophosphate + 1-(5'-Phosphoribosyl)-5-amino-4-(N-succinocarboxamide)-imidazole (R04591, EC 6.3.2.6). Catalysed by phosphoribosylaminoimidazole-succinocarboxamide synthase: CWC46_18525.
9) 1-(5'-Phosphoribosyl)-5-amino-4-(N-succinocarboxamide)-imidazole <=> 1-(5'-Phosphoribosyl)-5-amino-4-imidazolecarboxamide. 1-(5'-Phosphoribosyl)-5-amino-4-(N-succinocarboxamide)-imidazole <=> Fumarate + 1-(5'-Phosphoribosyl)-5-amino-4-imidazolecarboxamide (R04559, EC 4.3.2.2). Catalysed by adenylosuccinate lyase: CWC46_14735.
10) 1-(5'-Phosphoribosyl)-5-amino-4-imidazolecarboxamide => 1-(5'-Phosphoribosyl)-5-formamido-4-imidazolecarboxamide. 10-Formyltetrahydrofolate + 1-(5'-Phosphoribosyl)-5-amino-4-imidazolecarboxamide <=> Tetrahydrofolate + 1-(5'-Phosphoribosyl)-5-formamido-4-imidazolecarboxamide (R04560, EC 2.1.2.3). Catalysed by phosphoribosylaminoimidazolecarboxamide formyltransferase / IMP cyclohydrolase: purH (CWC46_02255).
11) 1-(5'-Phosphoribosyl)-5-formamido-4-imidazolecarboxamide <=> IMP. IMP + H2O <=> 1-(5'-Phosphoribosyl)-5-formamido-4-imidazolecarboxamide (R01127, EC 3.5.4.10). Catalysed by phosphoribosylaminoimidazolecarboxamide formyltransferase / IMP cyclohydrolase: purH.

Reaction sequence 2
1) IMP => Xanthosine 5'-phosphate. IMP + NAD+ + H2O <=> Xanthosine 5'-phosphate + NADH + H+ (R01130, EC 1.1.1.205). Catalysed by IMP dehydrogenase: CWC46_09170.
2) Xanthosine 5'-phosphate => GMP. ATP + Xanthosine 5'-phosphate + Ammonia <=> AMP + Diphosphate + GMP (R01230, EC 6.3.5.2). Catalysed by GMP synthase (glutamine-hydrolysing): guaA (CWC46_09175). Alternatively: ATP + Xanthosine 5'-phosphate + L-Glutamine + H2O <=> AMP + Diphosphate + GMP + L-Glutamate (R01231, EC 6.3.5.2). Catalysed by GMP synthase (glutamine-hydrolysing): guaA.
3) GMP <=> GDP. ATP + GMP <=> ADP + GDP (R00332, EC 2.7.4.8). Catalysed by guanylate kinase: CWC46_02120.
4) GDP <=> GTP. ATP + GDP <=> ADP + GTP (R00330, EC 2.7.4.6). Catalysed by nucleoside-diphosphate kinase: CWC46_09105.

Reaction sequence 3
1) IMP => N6-(1,2-Dicarboxyethyl)-AMP. GTP + IMP + L-Aspartate <=> GDP + Orthophosphate + N6-(1,2-Dicarboxyethyl)-AMP (R01135, EC 6.3.4.4). Catalysed by adenylosuccinate synthase: CWC46_05585.
2) N6-(1,2-Dicarboxyethyl)-AMP => AMP. N6-(1,2-Dicarboxyethyl)-AMP <=> Fumarate + AMP (R01083, EC 4.3.2.2). Catalysed by adenylosuccinate lyase: CWC46_14735.
3) AMP <=> ADP. ATP + AMP <=> 2 ADP (R00127, EC 2.7.4.3). Catalysed by adenylate kinase: CWC46_18795.
4) ADP <=> ATP. ATP + NDP <=> ADP + Nucleoside triphosphate (R00331, EC 2.7.4.6). Catalysed by nucleoside-diphosphate kinase: CWC46_09105.

Reaction sequence 4
1) ADP => dADP. dADP + Thioredoxin disulfide + H2O <=> Thioredoxin + ADP (R02017, EC 1.17.4.1). Catalysed by ribonucleoside-diphosphate reductase alpha chain: CWC46_18725; ribonucleoside-diphosphate reductase beta chain: CWC46_18730.
2) dADP <=> dATP. ATP + dADP <=> ADP + dATP (R01137, EC 2.7.4.6). Catalysed by nucleoside-diphosphate kinase: CWC46_09105.
3) New starting compound: GDP => dGDP. dGDP + Thioredoxin disulfide + H2O <=> GDP + Thioredoxin (R02019, EC 1.17.4.1). Catalysed by ribonucleoside-diphosphate reductase alpha chain: CWC46_18725; ribonucleoside-diphosphate reductase beta chain: CWC46_18730.
4) dGDP <=> dGTP. ATP + dGDP <=> ADP + dGTP (R01857, EC 2.7.4.6). Catalysed by nucleoside-diphosphate kinase: CWC46_09105.
5) New starting compound: CDP => dCDP. dCDP + Thioredoxin disulfide + H2O <=> Thioredoxin + CDP (R02024, EC 1.17.4.1). Catalysed by ribonucleoside-diphosphate reductase alpha chain: CWC46_18725; ribonucleoside-diphosphate reductase beta chain: CWC46_18730.
6) dCDP => dCTP. ATP + dCDP <=> ADP + dCTP (R02326, EC 2.7.4.6). Catalysed by nucleoside-diphosphate kinase: CWC46_09105.
7) New starting compound: UDP => dUDP. dUDP + Thioredoxin disulfide + H2O <=> Thioredoxin + UDP (R02018, EC 1.17.4.1). Catalysed by ribonucleoside-diphosphate reductase alpha chain: CWC46_18725; ribonucleoside-diphosphate reductase beta chain: CWC46_18730.
8) dUDP => dUTP. ATP + dUDP <=> ADP + dUTP (R02331, EC 2.7.4.6). Catalysed by nucleoside-diphosphate kinase: CWC46_09105.

Reaction sequence 5 (genes listed for only part of it)
1) Xanthine => Urate. Reaction R02103 or R02107. No gene is listed for this step.
2) Urate => 5-Hydroxyisourate. Urate + NADH + H+ + Oxygen <=> 5-Hydroxyisourate + NAD+ + H2O (R09514, EC 1.14.13.113). Catalysed by FAD-dependent urate hydroxylase: CWC46_06805.
3) 5-Hydroxyisourate => 5-Hydroxy-2-oxo-4-ureido-2,5-dihydro-1H-imidazole-5-carboxylate. 5-Hydroxyisourate + H2O <=> 5-Hydroxy-2-oxo-4-ureido-2,5-dihydro-1H-imidazole-5-carboxylate (R06601, EC 3.5.2.17). Catalysed by 5-hydroxyisourate hydrolase: uraH (CWC46_06780).
4) 5-Hydroxy-2-oxo-4-ureido-2,5-dihydro-1H-imidazole-5-carboxylate => (S)-Allantoin. 5-Hydroxy-2-oxo-4-ureido-2,5-dihydro-1H-imidazole-5-carboxylate <=> (S)-Allantoin + CO2 (R06604, EC 4.1.1.97). Catalysed by 2-oxo-4-hydroxy-4-carboxy-5-ureidoimidazoline decarboxylase: uraD (CWC46_06785).
5) (S)-Allantoin <=> Allantoate. (S)-Allantoin + H2O <=> Allantoate (R02425, EC 3.5.2.5). Catalysed by allantoinase: CWC46_07535.
6) Allantoate <=> Urea. Reaction R02422. No gene is listed for this step.

Reaction sequence 6 (genes listed for only part of it)
1) AMP => IMP. Reaction R00181. No gene is listed for this step.
2) IMP => Inosine. IMP + H2O <=> Inosine + Orthophosphate (R01126, EC 3.1.3.5, 3.1.3.-). Catalysed by 5'-nucleotidase: CWC46_00135; GMP/IMP 5'-nucleotidase: CWC46_00625.
3) From the substrate of step 1: AMP => Adenosine. AMP + H2O <=> Adenosine + Orthophosphate (R00183, EC 3.1.3.5). Catalysed by 5'-nucleotidase: CWC46_00135.
4) Adenosine => Inosine. Adenosine + H2O <=> Inosine + Ammonia (R01560, EC 3.5.4.4). Catalysed by adenosine deaminase: CWC46_13655; purine-nucleoside/S-methyl-5'-thioadenosine phosphorylase / adenosine deaminase: CWC46_08425.
5) Inosine <=> Hypoxanthine. Inosine + Orthophosphate <=> Hypoxanthine + alpha-D-Ribose 1-phosphate (R01863, EC 2.4.2.1). Catalysed by purine-nucleoside phosphorylase: deoD (CWC46_21910); purine-nucleoside/S-methyl-5'-thioadenosine phosphorylase / adenosine deaminase: CWC46_08425; purine/pyrimidine-nucleoside phosphorylase: CWC46_19175.
6) Hypoxanthine => Xanthine. Reaction R01768 or R01769. No gene is listed for this step.
7) Xanthine => Urate. Reaction R02103 or R02107. No gene is listed for this step.

Reaction sequence 7 (genes listed for only part of it)
1) GMP => Guanosine. GMP + H2O <=> Guanosine + Orthophosphate (R01227, EC 3.1.3.5, 3.1.3.-). Catalysed by 5'-nucleotidase: CWC46_00135; GMP/IMP 5'-nucleotidase: CWC46_00625.
2) Guanosine <=> Guanine. Guanosine + Orthophosphate <=> Guanine + alpha-D-Ribose 1-phosphate (R02147, EC 2.4.2.1). Catalysed by purine-nucleoside phosphorylase: deoD; purine-nucleoside/S-methyl-5'-thioadenosine phosphorylase / adenosine deaminase: CWC46_08425; purine/pyrimidine-nucleoside phosphorylase: CWC46_19175.
3) Guanine => Xanthine. Guanine + H2O <=> Xanthine + Ammonia (R01676, EC 3.5.4.3). Catalysed by guanine deaminase: guaD (CWC46_14980).
4) Xanthine => Urate. Reaction R02103 or R02107. No gene is listed for this step.

Further reactions
D-Ribose 5-phosphate => 5-Phospho-alpha-D-ribose 1-diphosphate. ATP + D-Ribose 5-phosphate <=> AMP + 5-Phospho-alpha-D-ribose 1-diphosphate (R01049, EC 2.7.6.1). Catalysed by ribose-phosphate pyrophosphokinase: CWC46_13305.
1-(5'-Phosphoribosyl)-5-amino-4-imidazolecarboxamide <=> 5-Amino-4-imidazolecarboxyamide. 1-(5'-Phosphoribosyl)-5-amino-4-imidazolecarboxamide + Diphosphate <=> 5-Amino-4-imidazolecarboxyamide + 5-Phospho-alpha-D-ribose 1-diphosphate (R04378, EC 2.4.2.7). Catalysed by adenine phosphoribosyltransferase: CWC46_18820.
AMP => Adenine. AMP + H2O <=> Adenine + D-Ribose 5-phosphate (R00182, EC 3.2.2.4). Catalysed by AMP nucleosidase: CWC46_10880; pyrimidine/purine-5'-nucleotide nucleosidase: CWC46_19540.
Hypoxanthine => IMP. IMP + Diphosphate <=> Hypoxanthine + 5-Phospho-alpha-D-ribose 1-diphosphate (R01132, EC 2.4.2.8). Catalysed by hypoxanthine phosphoribosyltransferase: CWC46_08585.
Adenine <=> Deoxyadenosine. Deoxyadenosine + Orthophosphate <=> Adenine + 2-Deoxy-D-ribose 1-phosphate (R02557, EC 2.4.2.1). Catalysed by purine-nucleoside phosphorylase: deoD.
dAMP <=> dADP. ATP + dAMP <=> ADP + dADP (R01547, EC 2.7.4.3). Catalysed by adenylate kinase: CWC46_18795.
dAMP <=> Deoxyadenosine. dAMP + H2O <=> Deoxyadenosine + Orthophosphate (R02088, EC 3.1.3.5, 3.1.3.89). Catalysed by 5'-nucleotidase: CWC46_00135; 5'-deoxynucleotidase: CWC46_10430.
Deoxyadenosine => Deoxyinosine. Deoxyadenosine + H2O <=> Deoxyinosine + Ammonia (R02556, EC 3.5.4.4). Catalysed by adenosine deaminase: CWC46_13655.
Deoxyinosine <=> Hypoxanthine. Deoxyinosine + Orthophosphate <=> Hypoxanthine + 2-Deoxy-D-ribose 1-phosphate (R02748, EC 2.4.2.1). Catalysed by purine-nucleoside phosphorylase: deoD.
AMP <=> Adenine. AMP + Diphosphate <=> Adenine + 5-Phospho-alpha-D-ribose 1-diphosphate (R00190, EC 2.4.2.7). Catalysed by adenine phosphoribosyltransferase: CWC46_18820.
Adenosine <=> Adenine. Adenosine + Orthophosphate <=> Adenine + alpha-D-Ribose 1-phosphate (R01561, EC 2.4.2.1). Catalysed by purine-nucleoside phosphorylase: deoD; purine-nucleoside/S-methyl-5'-thioadenosine phosphorylase / adenosine deaminase: CWC46_08425; purine/pyrimidine-nucleoside phosphorylase: CWC46_19175.
Xanthine => Xanthosine 5'-phosphate. Xanthosine 5'-phosphate + Diphosphate <=> Xanthine + 5-Phospho-alpha-D-ribose 1-diphosphate (R02142, EC 2.4.2.22, 2.4.2.8). Catalysed by hypoxanthine phosphoribosyltransferase: CWC46_08585; xanthine phosphoribosyltransferase: CWC46_07655.
Xanthosine 5'-phosphate => Xanthosine. Xanthosine 5'-phosphate + H2O <=> Xanthosine + Orthophosphate (R02719, EC 3.1.3.5). Catalysed by 5'-nucleotidase: CWC46_00135.
Xanthosine <=> Xanthine. Xanthosine + Orthophosphate <=> Xanthine + alpha-D-Ribose 1-phosphate (R02297, EC 2.4.2.1). Catalysed by purine-nucleoside phosphorylase: deoD; purine/pyrimidine-nucleoside phosphorylase: CWC46_19175.
(S)-Allantoin <=> (R)(-)-Allantoin (R03925, EC 5.1.99.3). Catalysed by allantoin racemase: CWC46_07530.
Allantoate => (S)-Ureidoglycine. Allantoate + H2O <=> (S)-Ureidoglycine + Ammonia + CO2 (R02423, EC 3.5.3.9). Catalysed by allantoate deiminase: CWC46_07600.
Oxalureate => Oxamate + Carbamoyl phosphate. Carbamoyl phosphate + Oxamate <=> Orthophosphate + Oxalureate (R02937, EC 2.1.3.5). Catalysed by oxamate carbamoyltransferase: CWC46_07555.
Carbamoyl phosphate => HCO3- + Ammonia. ATP + Ammonia + HCO3- <=> ADP + Carbamoyl phosphate + H2O (R00150, EC 2.7.2.2). Catalysed by carbamate kinase: arcC (CWC46_17000).
Oxamate => Oxalate + Ammonia. Oxamate + H2O <=> Oxalate + Ammonia (R11617, EC 3.5.1.126). Catalysed by oxamate amidohydrolase: CWC46_07565.
(S)-Ureidoglycine => Glycine + Oxalureate. (S)-Ureidoglycine + Glyoxylate <=> Glycine + Oxalureate (R10908, EC 2.6.1.112). Catalysed by (S)-ureidoglycine---glyoxylate transaminase: CWC46_07595.
P1,P4-Bis(5'-adenosyl)tetraphosphate => ADP. P1,P4-Bis(5'-adenosyl)tetraphosphate + H2O <=> 2 ADP (R00125, EC 3.6.1.41). Catalysed by bis(5'-nucleosyl)-tetraphosphatase (symmetrical): apaH (CWC46_05940).
ATP => AMP. ATP + H2O <=> AMP + Diphosphate (R00087, EC 3.6.1.9). Catalysed by nucleoside triphosphate diphosphatase: CWC46_07255.
ATP => 3',5'-Cyclic AMP. ATP <=> 3',5'-Cyclic AMP + Diphosphate (R00089, EC 4.6.1.1). Catalysed by adenylate cyclase, class 1: CWC46_04070; adenylate cyclase, class 2: cyaB (CWC46_16620).
3',5'-Cyclic AMP => AMP. 3',5'-Cyclic AMP + H2O <=> AMP (R00191, EC 3.1.4.53). Catalysed by 3',5'-cyclic-AMP phosphodiesterase: CWC46_21520, CWC46_00290.
ATP => dATP. ATP + Formate <=> dATP + CO2 + H2O (R11634, EC 1.1.98.6). Catalysed by ribonucleoside-triphosphate reductase (formate): CWC46_05105.
GMP => IMP. IMP + Ammonia + NADP+ <=> GMP + NADPH + H+ (R01134, EC 1.7.1.7). Catalysed by GMP reductase: CWC46_06230.
Guanine => GMP. GMP + Diphosphate <=> Guanine + 5-Phospho-alpha-D-ribose 1-diphosphate (R01229, EC 2.4.2.22, 2.4.2.8). Catalysed by hypoxanthine phosphoribosyltransferase: CWC46_08585; xanthine phosphoribosyltransferase: CWC46_07655.
dGTP => dGMP. dGTP + H2O <=> dGMP + Diphosphate (R01855, EC 3.6.1.-). Catalysed by XTP/dITP diphosphohydrolase: rdgB (CWC46_04000), rdgB (CWC46_06935).
dGMP <=> Deoxyguanosine. dGMP + H2O <=> Deoxyguanosine + Orthophosphate (R01968, EC 3.1.3.5, 3.1.3.89). Catalysed by 5'-nucleotidase: CWC46_00135; 5'-deoxynucleotidase: CWC46_10430.
dGMP <=> dGDP. ATP + dGMP <=> ADP + dGDP (R02090, EC 2.7.4.8). Catalysed by guanylate kinase: CWC46_02120.
N6-Succino-2-amino-2'-deoxyadenylate => dZMP. N6-Succino-2-amino-2'-deoxyadenylate <=> dZMP + Fumarate (R12851, EC 4.3.2.2). Catalysed by adenylosuccinate lyase: CWC46_14735.
dZMP => dZDP. dZMP + ATP <=> dZDP + ADP (R12852, EC 2.7.4.8). Catalysed by guanylate kinase: CWC46_02120.
dZDP => dZTP. dZDP + ATP <=> dZTP + ADP (R12853, EC 2.7.4.6). Catalysed by nucleoside-diphosphate kinase: CWC46_09105.
Deoxyguanosine <=> Guanine. Deoxyguanosine + Orthophosphate <=> Guanine + 2-Deoxy-D-ribose 1-phosphate (R01969, EC 2.4.2.1). Catalysed by purine-nucleoside phosphorylase: deoD.
dGTP => Deoxyguanosine. dGTP + H2O <=> Deoxyguanosine + Triphosphate (R01856, EC 3.1.5.1). Catalysed by dGTPase: CWC46_08685.
GTP => GMP. GTP + H2O <=> GMP + Diphosphate (R00426, EC 3.6.1.9). Catalysed by nucleoside triphosphate diphosphatase: CWC46_07255.
GTP => Guanosine 3'-diphosphate 5'-triphosphate. ATP + GTP <=> AMP + Guanosine 3'-diphosphate 5'-triphosphate (R00429, EC 2.7.6.5). Catalysed by GTP pyrophosphokinase: CWC46_07250; GTP diphosphokinase / guanosine-3',5'-bis(diphosphate) 3'-diphosphatase: CWC46_02130.
Guanosine 3'-diphosphate 5'-triphosphate <=> Guanosine 3',5'-bis(diphosphate). Guanosine 3'-diphosphate 5'-triphosphate + H2O <=> Guanosine 3',5'-bis(diphosphate) + Orthophosphate (R03409, EC 3.6.1.11, 3.6.1.40). Catalysed by exopolyphosphatase / guanosine-5'-triphosphate,3'-diphosphate pyrophosphatase: CWC46_09590, CWC46_03790.
Guanosine 3',5'-bis(diphosphate) <=> GDP. Guanosine 3',5'-bis(diphosphate) + H2O <=> GDP + Diphosphate (R00336, EC 3.1.7.2). Catalysed by GTP diphosphokinase / guanosine-3',5'-bis(diphosphate) 3'-diphosphatase: CWC46_02130.
GTP => 3',5'-Cyclic GMP. GTP <=> 3',5'-Cyclic GMP + Diphosphate (R00434, EC 4.6.1.1). Catalysed by adenylate cyclase, class 1: CWC46_04070; adenylate cyclase, class 2: cyaB.
GTP => dGTP. GTP + Formate <=> dGTP + CO2 + H2O (R11633, EC 1.1.98.6). Catalysed by ribonucleoside-triphosphate reductase (formate): CWC46_05105.
ITP => IDP. ITP + H2O <=> IDP + Orthophosphate (R00719, EC 3.6.1.73). Catalysed by inosine/xanthosine triphosphatase: yjjX (CWC46_05765).
IDP <=> ITP. ATP + IDP <=> ADP + ITP (R00722, EC 2.7.4.6). Catalysed by nucleoside-diphosphate kinase: CWC46_09105.
ITP => IMP. ITP + H2O <=> IMP + Diphosphate (R00720, EC 3.6.1.66). Catalysed by XTP/dITP diphosphohydrolase: rdgB; nucleoside triphosphate diphosphatase: CWC46_07255.
ADP-ribose => D-Ribose 5-phosphate. ADP-ribose + H2O <=> AMP + D-Ribose 5-phosphate (R01054, EC 3.6.1.13, 3.6.1.-). Catalysed by ADP-ribose diphosphatase: CWC46_00300; ADP compounds hydrolase: CWC46_00615.
alpha-D-Ribose 1-phosphate <=> D-Ribose 5-phosphate (R01057, EC 5.4.2.2, 5.4.2.7). Catalysed by phosphoglucomutase: CWC46_18195; phosphopentomutase: deoB (CWC46_21915).
XTP => Xanthosine 5'-phosphate. XTP + H2O <=> Xanthosine 5'-phosphate + Diphosphate (R02720, EC 3.6.1.66). Catalysed by XTP/dITP diphosphohydrolase: rdgB.
dIDP <=> dITP. ATP + dIDP <=> ADP + dITP (R03530, EC 2.7.4.6). Catalysed by nucleoside-diphosphate kinase: CWC46_09105.
dITP => 2'-Deoxyinosine 5'-phosphate. dITP + H2O <=> 2'-Deoxyinosine 5'-phosphate + Diphosphate (R03531, EC 3.6.1.66). Catalysed by XTP/dITP diphosphohydrolase: rdgB.
Sulfate => Adenylyl sulfate. ATP + Sulfate <=> Diphosphate + Adenylyl sulfate (R00529, EC 2.7.7.4). Catalysed by sulfate adenylyltransferase subunit 1: CWC46_07325; sulfate adenylyltransferase subunit 2: CWC46_07320.
Adenylyl sulfate => 3'-Phosphoadenylyl sulfate. ATP + Adenylyl sulfate <=> ADP + 3'-Phosphoadenylyl sulfate (R00509, EC 2.7.1.25). Catalysed by adenylylsulfate kinase: cysC (CWC46_07330).

Name of this pathway: Purine metabolism - Prodigiosinella confusarubida ATCC 39006
KEGG pathway serq00230
Class: Metabolism > Nucleotide metabolism

Modules complete in this genome
De novo purine biosynthesis, PRPP + glutamine => IMP (M00048)
Adenine ribonucleotide biosynthesis, IMP => ADP,ATP (M00049)
Guanine ribonucleotide biosynthesis, IMP => GDP,GTP (M00050)
Deoxyribonucleotide biosynthesis, ADP/GDP/CDP/UDP => dATP/dGTP/dCTP/dUTP (M00053)
PRPP biosynthesis, ribose-5P => PRPP (M00005)
